Clusters of the STRING functional association network
Organism: Aeromonas enteropelogenes
Each line gives the genes, then the name.

KMK97848.1, KMK97849.1, KMK97850.1, KMK95376.1, KMK95377.1, KMK95591.1, KMK95378.1 -> Mixed, incl. LexA-binding, inner membrane-associated putative hydrolase, and Mismatch repair
KMK96278.1, KMK96279.1, KMK96280.1, KMK96281.1, KMK96282.1 -> Mixed, incl. Positive regulation of locomotion, and Cro/C1-type helix-turn-helix domain
KMK94476.1, KMK94477.1, KMK94478.1, KMK94479.1, KMK94480.1, KMK94481.1 -> Mixed, incl. DNA methylation on cytosine, and Helix-turn-helix XRE-family like proteins
recF, dnaA, rnpA, trmE, gidA, rsmG, KMK98753.1, KMK98754.1, KMK98544.1, KMK98259.1, KMK94549.1, KMK93366.1, KMK92845.1, KMK91317.1 -> Mixed, incl. Chromosomal replication control, initiator DnaA-like, and AAA domain
recF, dnaA, rnpA, trmE, gidA, rsmG, KMK98259.1, KMK91317.1 -> Mixed, incl. Chromosomal replication control, initiator DnaA-like, and rRNA (guanine-N7)-methylation
KMK98753.1, KMK98754.1, KMK98544.1, KMK94549.1, KMK93366.1, KMK92845.1 -> Mixed, incl. AAA domain, and ParB/Sulfiredoxin superfamily
KMK98295.1, KMK92853.1, fmt, def, KMK91179.1, smg, KMK91181.1, tsaC, KMK91186.1, KMK91202.1, recG, KMK91217.1, KMK90673.1 -> Mixed, incl. Horizontal gene transfer, and DNA conformation change
KMK98295.1, KMK92853.1, KMK91179.1, KMK91217.1, KMK90673.1 -> Horizontal gene transfer, and Phosphoribosyltransferase-like
fmt, def, smg, KMK91181.1, tsaC, KMK91186.1 -> Mixed, incl. Telomere recombination, and Polypeptide deformylase
rlmN, dusC, KMK95483.1, KMK95566.1, rimO, miaB, serS, trmA, KMK92464.1, fis, dusB, KMK90687.1, KMK90688.1, trmB, KMK90690.1, prmA, KMK90349.1 -> Mixed, incl. tRNA methylation, and Elongator protein 3, MiaB family, Radical SAM
rlmN, dusC, KMK95483.1, KMK95566.1, rimO, miaB, trmA, KMK92464.1, fis, dusB, prmA, KMK90349.1 -> Mixed, incl. Elongator protein 3, MiaB family, Radical SAM, and tRNA-dihydrouridine synthase
dusC, KMK95566.1, trmA, fis, dusB, prmA -> Mixed, incl. tRNA-dihydrouridine synthase, and Putative methyltransferase
rlmN, KMK95483.1, rimO, miaB, KMK92464.1, KMK90349.1 -> Mixed, incl. Methylthiotransferase, and HemN, C-terminal
serS, KMK90687.1, KMK90688.1, trmB, KMK90690.1 -> Mixed, incl. Putative methyltransferase , and M42 glutamyl aminopeptidase
KMK90301.1, rlmL, KMK90303.1, KMK90304.1, KMK90305.1 -> Mixed, incl. THUMP domain, and ABC transporter Uup, C-terminal
KMK97955.1, ihfB, KMK97650.1, hfq, pcnB, hfq-2, cca, csrA, zapB, ihfA, KMK90152.1, KMK90153.1, KMK90155.1 -> Mixed, incl. Histone-like DNA-binding protein, and Sm domain
KMK97955.1, ihfB, KMK97650.1, csrA, zapB, ihfA -> Histone-like DNA-binding protein, and Positive regulation of translation
KMK97908.1, alr, KMK97562.1, KMK97563.1, minC, KMK97565.1, minE, mtgA, KMK97089.1, KMK96314.1, alr-2, KMK95557.1, KMK94193.1, rsfS, rlmH, mrdA, mrdB, KMK94250.1, KMK94251.1, KMK93269.1, dadA, KMK93008.1, mpl, murB, KMK92779.1, KMK92012.1, murA, mraZ, rsmH, ftsL, ftsI, murE, murF, mraY, murD, ftsW, murG, murC, ftsQ, ftsA, ftsZ, KMK92072.1, KMK92074.1, KMK92075.1, KMK92208.1, ddl, KMK91167.1, KMK91211.1, KMK91055.1, KMK90651.1, KMK90652.1, KMK90653.1, KMK90654.1, KMK90656.1, KMK90657.1, KMK90342.1 -> Mixed, incl. Cell shape, and Alanine metabolic process
KMK97908.1, alr, mtgA, KMK97089.1, KMK96314.1, alr-2, KMK95557.1, KMK94193.1, rsfS, rlmH, mrdA, mrdB, KMK94250.1, KMK94251.1, KMK93269.1, dadA, KMK93008.1, mpl, murB, KMK92779.1, KMK92012.1, murA, mraZ, rsmH, ftsL, ftsI, murE, murF, mraY, murD, ftsW, murG, murC, ftsQ, ftsA, ftsZ, KMK92208.1, ddl, KMK91167.1, KMK91211.1 -> Mixed, incl. Peptidoglycan synthesis, and Alanine metabolic process
alr, mtgA, KMK97089.1, alr-2, KMK94193.1, rsfS, rlmH, mrdA, mrdB, KMK94250.1, KMK94251.1, KMK93269.1, dadA, KMK93008.1, mpl, murB, KMK92779.1, KMK92012.1, murA, mraZ, rsmH, ftsL, ftsI, murE, murF, mraY, murD, ftsW, murG, murC, ftsQ, ftsA, ftsZ, ddl, KMK91167.1 -> Peptidoglycan synthesis, and Alanine metabolic process
alr, alr-2, rsfS, rlmH, mrdA, mrdB, KMK94250.1, KMK94251.1, KMK93269.1, dadA, mpl, murB, murA, mraZ, rsmH, ftsL, ftsI, murE, murF, mraY, murD, ftsW, murG, murC, ftsQ, ftsA, ftsZ, ddl, KMK91167.1 -> Peptidoglycan synthesis, and Alanine metabolic process
alr, alr-2, KMK93269.1, dadA, mpl, murB, murA, mraZ, rsmH, ftsL, ftsI, murE, murF, mraY, murD, ftsW, murG, murC, ftsQ, ftsA, ftsZ, ddl, KMK91167.1 -> Peptidoglycan synthesis, and Alanine metabolic process
mpl, murB, murA, mraZ, rsmH, ftsL, ftsI, murE, murF, mraY, murD, ftsW, murG, murC, ftsQ, ftsA, ftsZ -> Peptidoglycan synthesis, and Cell division site
mraZ, rsmH, ftsL, ftsI, murE, murF, mraY, murD, ftsW, murG, murC, ftsQ -> Peptidoglycan synthesis, and Cell division site
murE, murF, mraY, murD, murG, murC -> Mur ligase, central, and Acetylglucosaminyltransferase activity
alr, alr-2, KMK93269.1, ddl, KMK91167.1 -> Alanine racemase, and ATP-grasp domain
rsfS, rlmH, mrdA, mrdB, KMK94250.1, KMK94251.1 -> Mixed, incl. Lytic transglycolase, and Lytic transglycosylase MltB
mtgA, KMK97089.1, KMK94193.1, KMK93008.1, KMK92779.1, KMK92012.1 -> Transglycosylase, and Penicillin-binding protein activator LpoB
